A KEGG organism pathway
Organism: Achromobacter deleyi (Prokaryotes > Bacteria > Betaproteobacteria > Achromobacter)
Genes are placed on KEGG's reference pathway by orthology. The organism may not use every step.

Reaction sequence 1 (genes listed for only part of it):
(1) L-Tryptophan => L-Formylkynurenine. L-Tryptophan + Oxygen <=> L-Formylkynurenine (R00678, EC 1.13.11.11). Catalysed by tryptophan 2,3-dioxygenase: kynA (HLG70_14150).
(2) L-Formylkynurenine => L-Kynurenine. L-Formylkynurenine + H2O <=> Formate + L-Kynurenine (R01959, EC 3.5.1.9). Catalysed by arylformamidase: HLG70_19225; arylformamidase: kynB (HLG70_14145).
(3) L-Kynurenine => 3-Hydroxy-L-kynurenine. Reaction R01960. No gene is listed for this step.
(4) 3-Hydroxy-L-kynurenine => 3-Hydroxyanthranilate. 3-Hydroxy-L-kynurenine + H2O <=> 3-Hydroxyanthranilate + L-Alanine (R02668, EC 3.7.1.3). Catalysed by kynureninase: kynU (HLG70_27625).
(5) 3-Hydroxyanthranilate => 2-Amino-3-carboxymuconate semialdehyde. 3-Hydroxyanthranilate + Oxygen <=> 2-Amino-3-carboxymuconate semialdehyde (R02665, EC 1.13.11.6). Catalysed by 3-hydroxyanthranilate 3,4-dioxygenase: HLG70_26330.
(6) 2-Amino-3-carboxymuconate semialdehyde => 2-Aminomuconate semialdehyde. 2-Amino-3-carboxymuconate semialdehyde <=> 2-Aminomuconate semialdehyde + CO2 (R04323, EC 4.1.1.45). Catalysed by aminocarboxymuconate-semialdehyde decarboxylase: HLG70_26325.
(7) 2-Aminomuconate semialdehyde => 2-Aminomuconate. 2-Aminomuconate semialdehyde + NAD+ + H2O <=> 2-Aminomuconate + H+ + NADH (R03889, EC 1.2.1.32). Catalysed by aminomuconate-semialdehyde/2-hydroxymuconate-6-semialdehyde dehydrogenase: HLG70_26345, HLG70_11220.

Further reactions:
* 3-Hydroxyanthranilate => Cinnavalininate. 2 3-Hydroxyanthranilate + 4 Oxygen <=> Cinnavalininate + 2 Superoxide + 2 Hydrogen peroxide + 2 H+ (R02670, EC 1.11.1.6). Catalysed by catalase: HLG70_21290, HLG70_21670, HLG70_09180.
* Indole-3-acetaldehyde => Indole-3-acetate. Indole-3-acetaldehyde + NAD+ + H2O <=> Indole-3-acetate + NADH + H+ (R02678, EC 1.2.1.3). Catalysed by aldehyde dehydrogenase (NAD+): HLG70_25275, HLG70_10885.
* (Indol-3-yl)acetamide => Indole-3-acetate. (Indol-3-yl)acetamide + H2O <=> Indole-3-acetate + Ammonia (R03096, EC 3.5.1.4). Catalysed by amidase: HLG70_28510, HLG70_13090, HLG70_20955, HLG70_24925, HLG70_00070, HLG70_04765, HLG70_11325.
* 3-Indoleacetonitrile => Indole-3-acetate. 3-Indoleacetonitrile + 2 H2O <=> Indole-3-acetate + Ammonia (R03093, EC 3.5.5.1). Catalysed by nitrilase: HLG70_16220, HLG70_16400.
* L-Formylkynurenine => Formylanthranilate. L-Formylkynurenine + H2O <=> Formylanthranilate + L-Alanine (R03936, EC 3.7.1.3). Catalysed by kynureninase: kynU.
* Formylanthranilate => Anthranilate. Formylanthranilate + H2O <=> Formate + Anthranilate (R00988, EC 3.5.1.9). Catalysed by arylformamidase: HLG70_19225; arylformamidase: kynB.
* L-Kynurenine => Anthranilate. L-Kynurenine + H2O <=> Anthranilate + L-Alanine (R00987, EC 3.7.1.3). Catalysed by kynureninase: kynU.
* 2-Oxoadipate => Glutaryl-CoA. 2-Oxoadipate + CoA + NAD+ <=> Glutaryl-CoA + CO2 + NADH + H+ (R01933, EC 1.2.1.-). Catalysed by dihydrolipoyl dehydrogenase: lpdA (HLG70_23995), HLG70_05890, lpdA (HLG70_10425), lpdA (HLG70_10760), lpdA (HLG70_14650); 2-oxoglutarate dehydrogenase E2 component (dihydrolipoamide succinyltransferase): odhB (HLG70_14655).
* Glutaryl-CoA => Crotonoyl-CoA. Glutaryl-CoA + Electron-transferring flavoprotein <=> Crotonoyl-CoA + Reduced electron-transferring flavoprotein + CO2 (R02488, EC 1.3.8.6). Catalysed by glutaryl-CoA dehydrogenase: HLG70_28680.
* Crotonoyl-CoA => (S)-3-Hydroxybutanoyl-CoA. (S)-3-Hydroxybutanoyl-CoA <=> Crotonoyl-CoA + H2O (R03026, EC 4.2.1.17). Catalysed by enoyl-CoA hydratase: HLG70_19890; 3-hydroxyacyl-CoA dehydrogenase / enoyl-CoA hydratase / 3-hydroxybutyryl-CoA epimerase: HLG70_01735.
* (S)-3-Hydroxybutanoyl-CoA => Acetoacetyl-CoA. (S)-3-Hydroxybutanoyl-CoA + NAD+ <=> Acetoacetyl-CoA + NADH + H+ (R01975, EC 1.1.1.35). Catalysed by 3-hydroxyacyl-CoA dehydrogenase / enoyl-CoA hydratase / 3-hydroxybutyryl-CoA epimerase: HLG70_01735.
* Acetoacetyl-CoA => Acetyl-CoA. 2 Acetyl-CoA <=> CoA + Acetoacetyl-CoA (R00238, EC 2.3.1.9). Catalysed by acetyl-CoA C-acetyltransferase: HLG70_21245, HLG70_01740, HLG70_02055, HLG70_04865, HLG70_11595.
* 2-Aminomuconate => gamma-Oxalocrotonate. 2-Aminomuconate + H2O <=> gamma-Oxalocrotonate + Ammonia (R03887, EC 3.5.99.5). Catalysed by 2-aminomuconate deaminase: HLG70_26340.
* 5-Hydroxy-N-formylkynurenine => 5-Hydroxykynurenine. 5-Hydroxy-N-formylkynurenine + H2O <=> 5-Hydroxykynurenine + Formate (R04911, EC 3.5.1.9). Catalysed by arylformamidase: HLG70_19225; arylformamidase: kynB.
* 5-Hydroxyindoleacetaldehyde => 5-Hydroxyindoleacetate. 5-Hydroxyindoleacetaldehyde + NAD+ + H2O <=> 5-Hydroxyindoleacetate + H+ + NADH (R04903, EC 1.2.1.3). Catalysed by aldehyde dehydrogenase (NAD+): HLG70_25275, HLG70_10885.

The pathway described above: Tryptophan metabolism - Achromobacter deleyi
KEGG pathway ady00380
Class: Metabolism > Amino acid metabolism
